AGORA2 Bacillus kwashiorkori SIT6: Unassigned
Organism: Bacillus kwashiorkori SIT6
4 reactions and 2 genes.

1. Propanoate:CoA ligase (AMP-forming) irreversible (r0318i)
   ATP + H+ + Propionate → Propinol adenylate + Diphosphate  (cytosol)
   Genes: BN1242_RS09565

2. Propinol Adenylate:Coa Ligase (AMP-Forming) Ec:6.2.1.17 Ec:6.2.1.1 (r0220)
   Propinol adenylate + CoA ⇌ AMP + H+ + Propanoyl-CoA  (cytosol)
   Genes: BN1242_RS09565

3. Isocitrate:NADP+ Oxidoreductase (Decarboxylating) Ec:1.1.1.42 (r0422)
   Isocitrate + NADP+ ⇌ oxalatosuccinate(3-) + H+ + NADPH  (cytosol)
   Genes: BN1242_RS09980

4. Oxalosuccinate:NADP+ Oxidoreductase (Decarboxylating) Ec:1.1.1.42 (r0082)
   oxalatosuccinate(3-) + H+ → 2-Oxoglutarate + CO2  (cytosol)
   Genes: BN1242_RS09980